Pyridoxine 5'-phosphate biosynthesis in Photorhabdus khanii NC19

Class: Cofactor biosynthesis. Proteins placed by automatic annotation (unreviewed entries).

Sub-pathway: pyridoxine 5'-phosphate from D-erythrose 4-phosphate
Step 1 of 5: erythrose-4-phosphate dehydrogenase (EC 1.2.1.72). Genes: epd (PTE_04163, W3V3N2)
  D-erythrose 4-phosphate + NAD(+) + H2O = 4-phospho-D-erythronate + NADH + 2 H(+) [RHEA:12056]
Step 2 of 5: 4-phosphoerythronate dehydrogenase (EC 1.1.1.290). Genes: pdxB (PTE_00751, W3VCN4)
  4-phospho-D-erythronate + NAD(+) = (R)-3-hydroxy-2-oxo-4-phosphooxybutanoate + NADH + H(+) [RHEA:18829]
Step 3 of 5: phosphoserine transaminase (EC 2.6.1.52). Genes: serC (PTE_03251, W3V1V3)
  O-phospho-L-serine + 2-oxoglutarate = 3-phosphooxypyruvate + L-glutamate [RHEA:14329]
  4-(phosphooxy)-L-threonine + 2-oxoglutarate = (R)-3-hydroxy-2-oxo-4-phosphooxybutanoate + L-glutamate [RHEA:16573]
Step 4 of 5: 4-hydroxythreonine-4-phosphate dehydrogenase (EC 1.1.1.262). Genes: pdxA (PTE_01063, W3V9C5)
  4-(phosphooxy)-L-threonine + NAD(+) = 3-amino-2-oxopropyl phosphate + CO2 + NADH [RHEA:32275]
Step 5 of 5: pyridoxine 5'-phosphate synthase (EC 2.6.99.2). Genes: pdxJ (PTE_00624, W3VC05)
  3-amino-2-oxopropyl phosphate + 1-deoxy-D-xylulose 5-phosphate = pyridoxine 5'-phosphate + phosphate + 2 H2O + H(+) [RHEA:15265]
